MapMan bin: Photosynthesis > photophosphorylation > chlororespiration > NADH dehydrogenase-like (NDH) complex > membrane subcomplex M > component NdhF
Species: Helianthus annuus
Database: MapMan bin assignment (PLAZA 5.0)
Identifier: 1.1.8.1.1.6
Parent bin: Photosynthesis > photophosphorylation > chlororespiration > NADH dehydrogenase-like (NDH) complex > membrane subcomplex M

Genes assigned to this bin (6):
- HanXRQChr05g0152401
- HanXRQChr09g0258551
- HanXRQChr11g0323711
- HanXRQChr02g0059681
- HanXRQChr06g0182971
- HanXRQCPg0580391
